# Nucleotide metabolism > purines > GMP biosynthesis > GMP synthetase (GMPS)

Organism: Triticum turgidum
Source: MapMan bin assignment (PLAZA 5.0)

Genes assigned to this bin (2):
- TRITD1Bv1G148760
- TRITD6Bv1G013900

Identifier: 6.1.2.3
Parent bin: Nucleotide metabolism > purines > GMP biosynthesis
